A KEGG organism pathway
Organism: Cotesia typhae (Eukaryotes > Animals > Insects > Hymenoptera)
The steps and any description are KEGG's general ones. This genome's genes are matched to them by orthology.
Only part of this genome's gene assignments is listed here.

## Interactions and regulation (reference wiring, genes placed by orthology)
  Key: -> activation, -| inhibition, => induced expression, =| repressed expression, --- binding, -+- dissociation, ..> indirect effect, -/- lost interaction, ... state change.
  Nsyb/Syb -> Syx1a
  141530055 [VAMP4] -> Syx1a
  141530055 [VAMP4] -> Vti1a/Vti1b
  Ykt6 -> the complex of Vti1a/Vti1b + Syx8 + Syx7
  Bet1 -> the complex of Sec22 + Membrin + Syx5
  Sec22 -> the complex of Sec20 + Use1 + Syx18

## Genes
  Syx1a (141529246): (RefSeq) syntaxin 1A isoform X1 [K04560]
  Syx7 (141538173): (RefSeq) syntaxin 7 [K08488]
  Syx5 (141536507): (RefSeq) syntaxin 5 [K08490]
  Syx17 (141529016): (RefSeq) syntaxin 17 [K08491]
  Syx18 (141535184): (RefSeq) syntaxin 18 [K08492]
  Vti1a (141526823): (RefSeq) vesicle transport through interaction with t-SNAREs 1a [K08493]
  Vti1b (141533838): (RefSeq) vesicle transport through interaction with t-SNAREs 1b [K08493]
  Gos28 (141535399): (RefSeq) golgi SNAP receptor complex member Gos28 isoform X1 [K08495]
  Membrin (141531122): (RefSeq) Golgi SNAP receptor complex member 2 [K08496]
  Sec20 (141533121): (RefSeq) vesicle transport protein Sec20 [K08497]
  Syx8 (141536703): (RefSeq) syntaxin 8 [K08501]
  Bet1 (141527773): (RefSeq) blocked early in transport 1 isoform X1 [K08504]
  Use1 (141535380): (RefSeq) vesicle transport protein Use1 isoform X1 [K08507]
  Snap29 (141533383): (RefSeq) synaptosomal-associated protein 29kDa [K08509]
  141530055: vesicle-associated membrane protein 3 isoform X1 [K08513]
  Vamp7 (141528612): (RefSeq) vesicle-associated membrane protein 7 isoform X1 [K08515]
  Ykt6 (141534122): (RefSeq) YKT6 v-SNARE homolog [K08516]
  Sec22 (141536165): (RefSeq) vesicle-trafficking protein SEC22 [K08517]
  Nsyb (141532753): (RefSeq) neuronal Synaptobrevin [K13504]
  Syb (141532755): (RefSeq) vesicle-associated membrane protein synaptobrevin [K13504]

Name of this pathway: SNARE interactions in vesicular transport - Cotesia typhae
KEGG pathway ctyp04130
Class: Genetic Information Processing > Folding, sorting and degradation
